MapMan bin: Protein homeostasis > ubiquitin-proteasome system > membrane-associated protein degradation > inner nuclear membrane-associated protein degradation (INMAD)
Species: Eragrostis curvula
Database: MapMan bin assignment (PLAZA 5.0)
Identifier: 19.2.4.5
Parent bin: Protein homeostasis > ubiquitin-proteasome system > membrane-associated protein degradation
Child terms with annotated genes: Protein homeostasis > ubiquitin-proteasome system > membrane-associated protein degradation > inner nuclear membrane-associated protein degradation (INMAD) > substrate-to-CDC48 bridging factor (PUX3/4/5) (2)

Protein homeostasis > ubiquitin-proteasome system > membrane-associated protein degradation > inner nuclear membrane-associated protein degradation (INMAD) > substrate-to-CDC48 bridging factor (PUX3/4/5) (2):
EJB05_37600, EJB05_41638
